One subsystem of EMBL GEMs Lactobacillus capillatus DSM 19910, a genome-scale metabolic model of Lactobacillus capillatus DSM 19910: 91 reactions and 9 genes.
The model file names no subsystems; reactions are grouped by the subsystem or pathway that their identifiers have in BiGG, VMH, KEGG or MetaCyc, so a group may be only a fragment of its pathway.

- Dodecanoyl-ACP (n-C12:0ACP) + H+ + Phosphate → Acyl carrier protein + Dodecanoly-phosphate (n-C12:0) in the cytosol. Acyl-(acyl carrier protein):phosphate acyltransferase (C12:0), encoded by WP_057745690.1.
- Dodecanoly-phosphate (n-C12:0) + Glycerol 3-phosphate → 1-dodecanoyl-sn-glycerol 3-phosphate + H+ + Phosphate in the cytosol. Acyl-phosphate:glycerol-3-phosphate acyltransferase (C12:0), encoded by WP_057744333.1.
- 1-dodecanoyl-sn-glycerol 3-phosphate + Dodecanoyl-ACP (n-C12:0ACP) → Acyl carrier protein + 1,2-didodecanoyl-sn-glycerol 3-phosphate in the cytosol. 1-tetradecanoyl-sn-glycerol 3-phosphate O-acyltransferase (n-C12:0) (EC 2.3.1.51), no gene assigned.
- CTP + H+ + 1,2-didodecanoyl-sn-glycerol 3-phosphate → CDP-1,2-didodecanoylglycerol + Diphosphate in the cytosol. CDP-diacylglycerol synthetase (n-C12:0) (EC 2.7.7.41), encoded by WP_057742437.1.
- CDP-1,2-didodecanoylglycerol + Glycerol 3-phosphate → CMP + H+ + Phosphatidylglycerophosphate (didodecanoyl, n-C12:0) in the cytosol. Phosphatidylglycerol synthase (n-C12:0) (EC 2.7.8.5), no gene assigned.
- H2O + 1,2-didodecanoyl-sn-glycerol 3-phosphate → 1,2-Diacyl-sn-glycerol (didodecanoyl, n-C12:0) + Phosphate in the cytosol. Phosphatidate phosphatase (n-C12:0), no gene assigned.
- 1,2-Diacyl-sn-glycerol (didodecanoyl, n-C12:0) + ATP → ADP + H+ + 1,2-didodecanoyl-sn-glycerol 3-phosphate in the cytosol. Diacylglycerol kinase (n-C12:0), encoded by WP_057746333.1.
- H+ + Myristoyl-ACP (n-C14:0ACP) + Phosphate → Acyl carrier protein + Tetradecanoyl-phosphate (n-C14:0) in the cytosol. Acyl-(acyl carrier protein):phosphate acyltransferase (C14:0), encoded by WP_057745690.1.
- Glycerol 3-phosphate + Tetradecanoyl-phosphate (n-C14:0) → 1-tetradecanoyl-sn-glycerol 3-phosphate + H+ + Phosphate in the cytosol. Acyl-phosphate:glycerol-3-phosphate acyltransferase (C14:0), encoded by WP_057744333.1.
- 1-tetradecanoyl-sn-glycerol 3-phosphate + Myristoyl-ACP (n-C14:0ACP) → Acyl carrier protein + 1,2-ditetradecanoyl-sn-glycerol 3-phosphate in the cytosol. 1-tetradecanoyl-sn-glycerol 3-phosphate O-acyltransferase (n-C14:0) (EC 2.3.1.51), no gene assigned.
- CTP + H+ + 1,2-ditetradecanoyl-sn-glycerol 3-phosphate → CDP-1,2-ditetradecanoylglycerol + Diphosphate in the cytosol. CDP-diacylglycerol synthetase (n-C14:0) (EC 2.7.7.41), encoded by WP_057742437.1.
- CDP-1,2-ditetradecanoylglycerol + Glycerol 3-phosphate → CMP + H+ + Phosphatidylglycerophosphate (ditetradecanoyl, n-C14:0) in the cytosol. Phosphatidylglycerol synthase (n-C14:0), no gene assigned.
- H2O + 1,2-ditetradecanoyl-sn-glycerol 3-phosphate → 1,2-Diacyl-sn-glycerol (ditetradecanoyl, n-C14:0) + Phosphate in the cytosol. Phosphatidate phosphatase (n-C14:0), no gene assigned.
- 1,2-Diacyl-sn-glycerol (ditetradecanoyl, n-C14:0) + ATP → ADP + H+ + 1,2-ditetradecanoyl-sn-glycerol 3-phosphate in the cytosol. Diacylglycerol kinase (n-C14:0), encoded by WP_057746333.1.
- H+ + Phosphate + Cis-tetradec-7-enoyl-[acyl-carrier protein] (n-C14:1) → Acyl carrier protein + Tetradecanoyl-phosphate (n-C14:1) in the cytosol. Acyl-(acyl carrier protein):phosphate acyltransferase (C14:1), encoded by WP_057745690.1.
- H2O + Tetradecanoyl-phosphate (n-C14:1) → 2 H+ + Phosphate + Tetradecenoate (n-C14:1) in the cytosol. Acylphosphatase (C14:1), no gene assigned.
- 2-Acyl-sn-glycero-3-phosphoethanolamine (n-C14:1) + ATP + Tetradecenoate (n-C14:1) → AMP + Phosphatidylethanolamine (ditetradec-7-enoyl, n-C14:1) + Diphosphate in the cytosol. 2-acyl-glycerophospho-ethanolamine acyltransferase (n-C14:1), encoded by WP_057745259.1.
- H+ + Palmitoyl-ACP (n-C16:0ACP) + Phosphate → Acyl carrier protein + Hexadecanoyl-phosphate (n-C16:0) in the cytosol. Acyl-(acyl carrier protein):phosphate acyltransferase (C16:0), encoded by WP_057745690.1.
- Glycerol 3-phosphate + Hexadecanoyl-phosphate (n-C16:0) → 1-hexadecanoyl-sn-glycerol 3-phosphate + H+ + Phosphate in the cytosol. Acyl-phosphate:glycerol-3-phosphate acyltransferase (C16:0), encoded by WP_057744333.1.
- 1-hexadecanoyl-sn-glycerol 3-phosphate + Palmitoyl-ACP (n-C16:0ACP) → Acyl carrier protein + 1,2-dihexadecanoyl-sn-glycerol 3-phosphate in the cytosol. 1-hexadecanoyl-sn-glycerol 3-phosphate O-acyltransferase (n-C16:0) (EC 2.3.1.51), no gene assigned.
- CTP + H+ + 1,2-dihexadecanoyl-sn-glycerol 3-phosphate → CDP-1,2-dihexadecanoylglycerol + Diphosphate in the cytosol. CDP-diacylglycerol synthetase (n-C16:0) (EC 2.7.7.41), encoded by WP_057742437.1.
- CDP-1,2-dihexadecanoylglycerol + Myo-Inositol → CMP + H+ + Phosphatidyl 1D myo inositol in the cytosol. CDPPT160, no gene assigned.
- CDP-1,2-dihexadecanoylglycerol + Glycerol 3-phosphate → CMP + H+ + Phosphatidylglycerophosphate (dihexadecanoyl, n-C16:0) in the cytosol. Phosphatidylglycerol synthase (n-C16:0) (EC 2.7.8.5), no gene assigned.
- H2O + Phosphatidylglycerophosphate (dihexadecanoyl, n-C16:0) → Phosphatidylglycerol (dihexadecanoyl, n-C16:0) + Phosphate in the cytosol. Phosphatidylglycerol phosphate phosphatase (n-C16:0) (EC 3.1.3.27), no gene assigned.
- H+ + Cis-hexadec-9-enoyl-[acyl-carrier protein] (n-C16:1) + Phosphate → Acyl carrier protein + Hexadecanoyl-phosphate (n-C16:1) in the cytosol. Acyl-(acyl carrier protein):phosphate acyltransferase (C16:1), encoded by WP_057745690.1.
- Glycerol 3-phosphate + Hexadecanoyl-phosphate (n-C16:1) → 1-hexadec-9-enoyl-sn-glycerol 3-phosphate + H+ + Phosphate in the cytosol. Acyl-phosphate:glycerol-3-phosphate acyltransferase (C16:1), encoded by WP_057744333.1.
- 1-hexadec-9-enoyl-sn-glycerol 3-phosphate + Cis-hexadec-9-enoyl-[acyl-carrier protein] (n-C16:1) → Acyl carrier protein + 1,2-dihexadec-9-enoyl-sn-glycerol 3-phosphate in the cytosol. 1-hexadec-7-enoyl-sn-glycerol 3-phosphate O-acyltransferase (n-C16:1) (EC 2.3.1.51), no gene assigned.
- H2O + 1,2-dihexadec-9-enoyl-sn-glycerol 3-phosphate → 1,2-Diacyl-sn-glycerol (dihexadec-9-enoyl, n-C16:1) + Phosphate in the cytosol. Phosphatidate phosphatase (n-C16:1), no gene assigned.
- 1,2-Diacyl-sn-glycerol (dihexadec-9-enoyl, n-C16:1) + ATP → ADP + H+ + 1,2-dihexadec-9-enoyl-sn-glycerol 3-phosphate in the cytosol. Diacylglycerol kinase (n-C16:1), encoded by WP_057746333.1.
- H+ + Octadecanoyl-ACP (n-C18:0ACP) + Phosphate → Acyl carrier protein + Octadecanoyl-phosphate (n-C18:0) in the cytosol. Acyl-(acyl carrier protein):phosphate acyltransferase (C18:0), encoded by WP_057745690.1.
- Glycerol 3-phosphate + Octadecanoyl-phosphate (n-C18:0) → 1-octadecanoyl-sn-glycerol 3-phosphate + H+ + Phosphate in the cytosol. Acyl-phosphate:glycerol-3-phosphate acyltransferase (C18:0), encoded by WP_057744333.1.
- 1-octadecanoyl-sn-glycerol 3-phosphate + Octadecanoyl-ACP (n-C18:0ACP) → Acyl carrier protein + 1,2-dioctadecanoyl-sn-glycerol 3-phosphate in the cytosol. 1-octadecanoyl-sn-glycerol 3-phosphate O-acyltransferase (n-C18:0) (EC 2.3.1.51), no gene assigned.
- CTP + H+ + 1,2-dioctadecanoyl-sn-glycerol 3-phosphate → CDP-1,2-dioctadecanoylglycerol + Diphosphate in the cytosol. CDP-diacylglycerol synthetase (n-C18:0) (EC 2.7.7.41), encoded by WP_057742437.1.
- CDP-1,2-dioctadecanoylglycerol + L-Serine → CMP + H+ + Phosphatidylserine (dioctadecanoyl, n-C18:0) in the cytosol. Phosphatidylserine syntase (n-C18:0) (EC 2.7.8.8), no gene assigned.
- H+ + Phosphatidylserine (dioctadecanoyl, n-C18:0) → CO2 + Phosphatidylethanolamine (dioctadecanoyl, n-C18:0) in the cytosol. Phosphatidylserine decarboxylase (n-C18:0) (EC 4.1.1.65), no gene assigned.
- H+ + Cis-octadec-11-enoyl-[acyl-carrier protein] (n-C18:1) + Phosphate → Acyl carrier protein + Octadecanoyl-phosphate (n-C18:1) in the cytosol. Acyl-(acyl carrier protein):phosphate acyltransferase (C18:1), encoded by WP_057745690.1.
- Glycerol 3-phosphate + Octadecanoyl-phosphate (n-C18:1) → 1-octadec-11-enoyl-sn-glycerol 3-phosphate + H+ + Phosphate in the cytosol. Acyl-phosphate:glycerol-3-phosphate acyltransferase (C18:1), encoded by WP_057744333.1.
- 1-octadec-11-enoyl-sn-glycerol 3-phosphate + Cis-octadec-11-enoyl-[acyl-carrier protein] (n-C18:1) → Acyl carrier protein + 1,2-dioctadec-11-enoyl-sn-glycerol 3-phosphate in the cytosol. 1-octadec-7-enoyl-sn-glycerol 3-phosphate O-acyltransferase (n-C18:1) (EC 2.3.1.51), no gene assigned.
- CTP + H+ + 1,2-dioctadec-11-enoyl-sn-glycerol 3-phosphate → CDP-1,2-dioctadec-11-enoylglycerol + Diphosphate in the cytosol. CDP-diacylglycerol synthetase (n-C18:1) (EC 2.7.7.41), encoded by WP_057742437.1.
- CDP-1,2-dioctadec-11-enoylglycerol + Glycerol 3-phosphate → CMP + H+ + Phosphatidylglycerophosphate (dioctadec-11-enoyl, n-C18:1) in the cytosol. Phosphatidylglycerol synthase (n-C18:1) (EC 2.7.8.5), no gene assigned.
- H2O + 1,2-dioctadec-11-enoyl-sn-glycerol 3-phosphate → 1,2-Diacyl-sn-glycerol (dioctadec-11-enoyl, n-C18:1) + Phosphate in the cytosol. Phosphatidate phosphatase (n-C18:1), no gene assigned.
- 1,2-Diacyl-sn-glycerol (dioctadec-11-enoyl, n-C18:1) + ATP → ADP + H+ + 1,2-dioctadec-11-enoyl-sn-glycerol 3-phosphate in the cytosol. Diacylglycerol kinase (n-C18:1), encoded by WP_057746333.1.
- 1,2-Diacyl-sn-glycerol (dihexadecanoyl, n-C16:0) + ATP → ADP + H+ + 1,2-dihexadecanoyl-sn-glycerol 3-phosphate in the cytosol. Diacylglycerol kinase (n-C16:0) (EC 2.7.1.107), encoded by WP_057746333.1.
- 2-dodecanoyl-sn-glycerol 3-phosphate + H2O → Dodecanoate (n-C12:0) + Glycerol 3-phosphate + 2 H+ in the cytosol. Lysophospholipase L2 (2-acylglycerophosphotidate, n-C12:0) (EC 3.1.1.5), no gene assigned.
- 2-Acyl-sn-glycero-3-phosphoethanolamine (n-C12:0) + ATP + Dodecanoate (n-C12:0) → AMP + Phosphatidylethanolamine (didodecanoyl, n-C12:0) + Diphosphate in the cytosol. 2-acyl-glycerophospho-ethanolamine acyltransferase (n-C12:0), encoded by WP_057745259.1.
- Dodecanoyl-ACP (n-C12:0ACP) + Glycerol 3-phosphate → 1-dodecanoyl-sn-glycerol 3-phosphate + Acyl carrier protein in the cytosol. Glycerol-3-phosphate acyltransferase (C12:0) (EC 2.3.1.15), encoded by WP_057745690.1.
- Glycerol 3-phosphate + Myristoyl-ACP (n-C14:0ACP) → 1-tetradecanoyl-sn-glycerol 3-phosphate + Acyl carrier protein in the cytosol. Glycerol-3-phosphate acyltransferase (C14:0) (EC 2.3.1.15), encoded by WP_057745690.1.
- Glycerol 3-phosphate + Palmitoyl-ACP (n-C16:0ACP) → 1-hexadecanoyl-sn-glycerol 3-phosphate + Acyl carrier protein in the cytosol. Glycerol-3-phosphate acyltransferase (C16:0) (EC 2.3.1.15), encoded by WP_057745690.1.
- Glycerol 3-phosphate + Cis-hexadec-9-enoyl-[acyl-carrier protein] (n-C16:1) → 1-hexadec-9-enoyl-sn-glycerol 3-phosphate + Acyl carrier protein in the cytosol. Glycerol-3-phosphate acyltransferase (C16:1) (EC 2.3.1.15), encoded by WP_057745690.1.
- Glycerol 3-phosphate + Octadecanoyl-ACP (n-C18:0ACP) → 1-octadecanoyl-sn-glycerol 3-phosphate + Acyl carrier protein in the cytosol. Glycerol-3-phosphate acyltransferase (C18:0) (EC 2.3.1.15), encoded by WP_057745690.1.
- Glycerol 3-phosphate + Cis-octadec-11-enoyl-[acyl-carrier protein] (n-C18:1) → 1-octadec-11-enoyl-sn-glycerol 3-phosphate + Acyl carrier protein in the cytosol. Glycerol-3-phosphate acyltransferase (C18:1) (EC 2.3.1.15), encoded by WP_057745690.1.
- Glycerol 3-phosphate + NAD+ ⇌ Dihydroxyacetone phosphate + H+ + NADH in the cytosol. Glycerol-3-phosphate dehydrogenase (NAD) (EC 1.1.1.94), encoded by WP_057742576.1.
- Glycerol 3-phosphate + Menaquinone 7 → Dihydroxyacetone phosphate + Menaquinol 7 in the cytosol. Glycerol 3 phosphate dehydrogenase  menaquinone 7, encoded by WP_057745992.1.
- 2-tetradecanoyl-sn-glycerol 3-phosphate + H2O → Glycerol 3-phosphate + 2 H+ + Tetradecanoate (n-C14:0) in the cytosol. Lysophospholipase L2 (2-acylglycerophosphotidate, n-C14:0) (EC 3.1.1.5), no gene assigned.
- 2-Acyl-sn-glycero-3-phosphoethanolamine (n-C14:0) + ATP + Tetradecanoate (n-C14:0) → AMP + Phosphatidylethanolamine (ditetradecanoyl, n-C14:0) + Diphosphate in the cytosol. 2-acyl-glycerophospho-ethanolamine acyltransferase (n-C14:0), encoded by WP_057745259.1.
- 2-hexadecanoyl-sn-glycerol 3-phosphate + H2O → Glycerol 3-phosphate + 2 H+ + Hexadecanoate (n-C16:0) in the cytosol. Lysophospholipase L2 (2-acylglycerophosphotidate, n-C16:0) (EC 3.1.1.5), no gene assigned.
- 2-Acyl-sn-glycero-3-phosphoethanolamine (n-C16:0) + ATP + Hexadecanoate (n-C16:0) → AMP + Phosphatidylethanolamine (dihexadecanoyl, n-C16:0) + Diphosphate in the cytosol. 2-acyl-glycerophospho-ethanolamine acyltransferase (n-C16:0) (EC 2.3.1.40), encoded by WP_057745259.1.
- 2-hexadec-9-enoyl-sn-glycerol 3-phosphate + H2O → Glycerol 3-phosphate + 2 H+ + Hexadecenoate (n-C16:1) in the cytosol. Lysophospholipase L2 (2-acylglycerophosphotidate, n-C16:1), no gene assigned.
- 2-Acyl-sn-glycero-3-phosphoethanolamine (n-C16:1) + ATP + Hexadecenoate (n-C16:1) → AMP + Phosphatidylethanolamine (dihexadec-9enoyl, n-C16:1) + Diphosphate in the cytosol. 2-acyl-glycerophospho-ethanolamine acyltransferase (n-C16:1), encoded by WP_057745259.1.
- 2-octadec-11-enoyl-sn-glycerol 3-phosphate + H2O → Glycerol 3-phosphate + 2 H+ + Octadecenoate (n-C18:1) in the cytosol. Lysophospholipase L2 (2-acylglycerophosphotidate, n-C18:1), no gene assigned.
- 2-Acyl-sn-glycero-3-phosphoethanolamine (n-C18:1) + ATP + Octadecenoate (n-C18:1) → AMP + Phosphatidylethanolamine (dioctadec-11-enoyl, n-C18:1) + Diphosphate in the cytosol. 2-acyl-glycerophospho-ethanolamine acyltransferase (n-C18:1), encoded by WP_057745259.1.
- 2-Acyl-sn-glycero-3-phosphoethanolamine (n-C18:0) + H2O → Sn-Glycero-3-phosphoethanolamine + H+ + Octadecanoate (n-C18:0) in the cytosol. Lysophospholipase L2 (2-acylglycerophosphoethanolamine, n-C18:0) (EC 3.1.1.5), no gene assigned.
- Sn-Glycero-3-phosphoethanolamine + H2O → Ethanolamine + Glycerol 3-phosphate + H+ in the cytosol. Glycerophosphodiester phosphodiesterase (Glycerophosphoethanolamine) (EC 3.1.4.46), encoded by WP_057743734.1 or WP_057745821.1.
- 2-Acyl-sn-glycero-3-phosphoethanolamine (n-C18:0) + ATP + Octadecanoate (n-C18:0) → AMP + Phosphatidylethanolamine (dioctadecanoyl, n-C18:0) + Diphosphate in the cytosol. 2-acyl-glycerophospho-ethanolamine acyltransferase (n-C18:0) (EC 2.3.1.40), encoded by WP_057745259.1.
- 2-Acyl-sn-glycero-3-phosphoglycerol (n-C12:0) + H2O → Dodecanoate (n-C12:0) + Glycerophosphoglycerol + H+ in the cytosol. Lysophospholipase L2 (2-acylglycerophosphoglycerol, n-C12:0), no gene assigned.
- Glycerophosphoglycerol + H2O → Glycerol + Glycerol 3-phosphate + H+ in the cytosol. Glycerophosphodiester phosphodiesterase (Glycerophosphoglycerol) (EC 3.1.4.46), encoded by WP_057743734.1 or WP_057745821.1.
- 2-Acyl-sn-glycero-3-phosphoglycerol (n-C14:0) + H2O → Glycerophosphoglycerol + H+ + Tetradecanoate (n-C14:0) in the cytosol. Lysophospholipase L2 (2-acylglycerophosphoglycerol, n-C14:0), no gene assigned.
- 2-Acyl-sn-glycero-3-phosphoglycerol (n-C16:0) + H2O → Glycerophosphoglycerol + H+ + Hexadecanoate (n-C16:0) in the cytosol. Lysophospholipase L2 (2-acylglycerophosphoglycerol, n-C16:0), no gene assigned.
- 2-Acyl-sn-glycero-3-phosphoglycerol (n-C18:1) + H2O → Glycerophosphoglycerol + H+ + Octadecenoate (n-C18:1) in the cytosol. Lysophospholipase L2 (2-acylglycerophosphoglycerol, n-C18:1), no gene assigned.
- H2O + Phosphatidylglycerophosphate (didodecanoyl, n-C12:0) → Phosphatidylglycerol (didodecanoyl, n-C12:0) + Phosphate in the periplasm. Phosphatidylglycerol phosphate phosphatase (periplasm, n-C14:0) (EC 3.1.3.27), no gene assigned.
- H2O + Phosphatidylglycerol (didodecanoyl, n-C12:0) → 2-Acyl-sn-glycero-3-phosphoglycerol (n-C12:0) + Dodecanoate (n-C12:0) + H+ in the periplasm. Phospholipase A1 (phosphatidylglycerol, n-C12:0) (periplasm), no gene assigned.
- H2O + Phosphatidylglycerophosphate (ditetradecanoyl, n-C14:0) → Phosphatidylglycerol (ditetradecanoyl, n-C14:0) + Phosphate in the periplasm. Phosphatidylglycerol phosphate phosphatase (periplasm, n-C14:0), no gene assigned.
- H2O + Phosphatidylglycerol (ditetradecanoyl, n-C14:0) → 2-Acyl-sn-glycero-3-phosphoglycerol (n-C14:0) + H+ + Tetradecanoate (n-C14:0) in the periplasm. Phospholipase A1 (phosphatidylglycerol, n-C14:0) (periplasm), no gene assigned.
- H2O + Phosphatidylglycerophosphate (dioctadec-11-enoyl, n-C18:1) → Phosphatidylglycerol (dioctadec-11-enoyl, n-C18:1) + Phosphate in the periplasm. Phosphatidylglycerol phosphate phosphatase (periplasm, n-C18:1) (EC 3.1.3.27), no gene assigned.
- H2O + Phosphatidylglycerol (dioctadec-11-enoyl, n-C18:1) → 2-Acyl-sn-glycero-3-phosphoglycerol (n-C18:1) + H+ + Octadecenoate (n-C18:1) in the periplasm. Phospholipase A1 (phosphatidylglycerol, n-C18:1) (periplasm), no gene assigned.
- H2O + 1,2-didodecanoyl-sn-glycerol 3-phosphate → 2-dodecanoyl-sn-glycerol 3-phosphate + Dodecanoate (n-C12:0) in the periplasm. Phospholipase A1 (phosphatidate, n-C12:0) (periplasm) (EC 3.1.1.32), no gene assigned.
- H2O + 1,2-ditetradecanoyl-sn-glycerol 3-phosphate → 2-tetradecanoyl-sn-glycerol 3-phosphate + Tetradecanoate (n-C14:0) in the periplasm. Phospholipase A1 (phosphatidate, n-C14:0) (periplasm) (EC 3.1.1.32), no gene assigned.
- H2O + 1,2-dihexadecanoyl-sn-glycerol 3-phosphate → 2-hexadecanoyl-sn-glycerol 3-phosphate + Hexadecanoate (n-C16:0) in the periplasm. Phospholipase A1 (phosphatidate, n-C16:0) (periplasm) (EC 3.1.1.32), no gene assigned.
- H2O + 1,2-dihexadec-9-enoyl-sn-glycerol 3-phosphate → 2-hexadec-9-enoyl-sn-glycerol 3-phosphate + Hexadecenoate (n-C16:1) in the periplasm. Phospholipase A1 (phosphatidate, n-C16:1) (periplasm), no gene assigned.
- H2O + 1,2-dioctadec-11-enoyl-sn-glycerol 3-phosphate → 2-octadec-11-enoyl-sn-glycerol 3-phosphate + Octadecenoate (n-C18:1) in the periplasm. Phospholipase A1 (phosphatidate, n-C18:1) (periplasm), no gene assigned.
- H2O + Phosphatidylethanolamine (didodecanoyl, n-C12:0) → 2-Acyl-sn-glycero-3-phosphoethanolamine (n-C12:0) + Dodecanoate (n-C12:0) + H+ in the periplasm. Phospholipase A1 (phosphatidylethanolamine, n-C12:0) (periplasm), no gene assigned.
- H2O + Phosphatidylethanolamine (ditetradecanoyl, n-C14:0) → 2-Acyl-sn-glycero-3-phosphoethanolamine (n-C14:0) + H+ + Tetradecanoate (n-C14:0) in the periplasm. Phospholipase A1 (phosphatidylethanolamine, n-C14:0) (periplasm), no gene assigned.
- H2O + Phosphatidylethanolamine (ditetradec-7-enoyl, n-C14:1) → 2-Acyl-sn-glycero-3-phosphoethanolamine (n-C14:1) + H+ + Tetradecenoate (n-C14:1) in the periplasm. Phospholipase A1 (phosphatidylethanolamine, n-C14:1) (periplasm), no gene assigned.
- H2O + Phosphatidylethanolamine (dihexadecanoyl, n-C16:0) → 2-Acyl-sn-glycero-3-phosphoethanolamine (n-C16:0) + H+ + Hexadecanoate (n-C16:0) in the periplasm. Phospholipase A1 (phosphatidylethanolamine, n-C16:0) (periplasm) (EC 3.1.1.32), no gene assigned.
- H2O + Phosphatidylethanolamine (dihexadec-9enoyl, n-C16:1) → 2-Acyl-sn-glycero-3-phosphoethanolamine (n-C16:1) + H+ + Hexadecenoate (n-C16:1) in the periplasm. Phospholipase A1 (phosphatidylethanolamine, n-C16:1) (periplasm), no gene assigned.
- H2O + Phosphatidylethanolamine (dioctadecanoyl, n-C18:0) → 2-Acyl-sn-glycero-3-phosphoethanolamine (n-C18:0) + H+ + Octadecanoate (n-C18:0) in the periplasm. Phospholipase A1 (phosphatidylethanolamine, n-C18:0) (periplasm) (EC 3.1.1.32), no gene assigned.
- H2O + Phosphatidylethanolamine (dioctadec-11-enoyl, n-C18:1) → 2-Acyl-sn-glycero-3-phosphoethanolamine (n-C18:1) + H+ + Octadecenoate (n-C18:1) in the periplasm. Phospholipase A1 (phosphatidylethanolamine, n-C18:1) (periplasm), no gene assigned.
- H2O + Phosphatidylglycerol (dihexadecanoyl, n-C16:0) → 2-Acyl-sn-glycero-3-phosphoglycerol (n-C16:0) + H+ + Hexadecanoate (n-C16:0) in the periplasm. Phospholipase A1 (phosphatidylglycerol, n-C16:0) (periplasm), no gene assigned.
- H2O + 1,2-dihexadec-9-enoyl-sn-glycerol 3-phosphate → 1-hexadec-9-enoyl-sn-glycerol 3-phosphate + H+ + Hexadecenoate (n-C16:1) in the periplasm. Phospholipase A2 (phosphatidate, n-C16:1) (periplasm), no gene assigned.
- 1-hexadec-9-enoyl-sn-glycerol 3-phosphate + H2O → Glycerol 3-phosphate + H+ + Hexadecenoate (n-C16:1) in the periplasm. Lysophospholipase L1 (2-acylglycerophosphotidate, n-C16:1) (periplasm), no gene assigned.
- 5 H+ + 3 NADH + Sulfite → 3 H2O + Hydrogen sulfide + 3 NAD+ in the cytosol. Sulfite reductase, no gene assigned.

Genes: WP_057745259.1, WP_057745690.1, WP_057744333.1, WP_057746333.1, WP_057742437.1, WP_057742576.1, WP_057745992.1, WP_057743734.1, WP_057745821.1

Subsystem: Glycerophospholipid metabolism